DUMP biosynthesis in Comamonas terrigena

Class: Pyrimidine metabolism. Proteins placed by automatic annotation (unreviewed entries).

Sub-pathway: dUMP from dCTP (dUTP route)
Step 1 of 2: dCTP deaminase (EC 3.5.4.13). Genes: dcd (CRM82_19125, A0A2A7UYM2)
  dCTP + H2O + H(+) = dUTP + NH4(+) [RHEA:22680]
Step 2 of 2: dUTP diphosphatase (EC 3.6.1.23). Genes: dut (CRM82_09045, A0A2A7UTW8)
  dUTP + H2O = dUMP + diphosphate + H(+) [RHEA:10248]
